Organism: Acinetobacter marinus. Proteins placed by automatic annotation (unreviewed entries).

Member: chorismate lyase (EC 4.1.3.40). Genes: ubiC (SAMN05421749_10677, A0A1G6M6T1)
  chorismate = 4-hydroxybenzoate + pyruvate [RHEA:16505]
Member: 4-hydroxybenzoate polyprenyltransferase (EC 2.5.1.39). Genes: ubiA (SAMN05421749_10676, A0A1G6M7Q6)
  all-trans-octaprenyl diphosphate + 4-hydroxybenzoate = 4-hydroxy-3-(all-trans-octaprenyl)benzoate + diphosphate [RHEA:27782]
Member: 2-methoxy-6-polyprenyl-1,4-benzoquinol methylase (EC 2.1.1.201); demethylmenaquinone methyltransferase (EC 2.1.1.163). Genes: ubiE (SAMN05421749_102152, A0A1G6HFA2)
  a 2-methoxy-6-(all-trans-polyprenyl)benzene-1,4-diol + S-adenosyl-L-methionine = a 5-methoxy-2-methyl-3-(all-trans-polyprenyl)benzene-1,4-diol + S-adenosyl-L-homocysteine + H(+) [RHEA:28286]
  a 2-demethylmenaquinol + S-adenosyl-L-methionine = a menaquinol + S-adenosyl-L-homocysteine + H(+) [RHEA:42640]
Member: 3-demethylubiquinol 3-O-methyltransferase (EC 2.1.1.64); 2-polyprenyl-6-hydroxyphenol methylase (EC 2.1.1.222). Genes: ubiG (SAMN05421749_1157, A0A1G6PDK7)
  a 3-demethylubiquinol + S-adenosyl-L-methionine = a ubiquinol + S-adenosyl-L-homocysteine + H(+) [RHEA:44380]
  a 3-(all-trans-polyprenyl)benzene-1,2-diol + S-adenosyl-L-methionine = a 2-methoxy-6-(all-trans-polyprenyl)phenol + S-adenosyl-L-homocysteine + H(+) [RHEA:31411]
Member: 3-demethoxyubiquinol 3-hydroxylase (EC 1.14.99.60). Genes: coq7 (SAMN05421749_101474, A0A1G6GW08)
  a 5-methoxy-2-methyl-3-(all-trans-polyprenyl)benzene-1,4-diol + AH2 + O2 = a 3-demethylubiquinol + A + H2O [RHEA:50908]
Other members. Genes: SAMN05421749_101513 (A0A1G6GXK9), SAMN05421749_101514 (A0A1G6GZ78)

Pathway: ubiquinone biosynthesis (cofactor biosynthesis) in Acinetobacter marinus.
